Organism: Ferrigenium kumadai An22, genome GCF_018324385.1 (Betaproteobacteria); 10 of 10 orthologous groups of one pathway present.

- PyrB, Asparta (COG0540; Hte carbamoyltransferase, catalytic subunit): FGKAn22_RS00475 (WP_212786046.1, 318 aa)
- PyrC, Dihydroorotase (COG0418; EC 3.5.2.3): FGKAn22_RS12220 (WP_212785910.1, 344 aa)
  (S)-dihydroorotate + H2O = N-carbamoyl-L-aspartate + H(+)
- AllB, Dihydroorotase (COG0044; EC 3.5.2.3): FGKAn22_RS00480 (WP_212786047.1, 424 aa)
  (S)-dihydroorotate + H2O = N-carbamoyl-L-aspartate + H(+)
- PyrD, Dihydroorotate dehydrogenase (COG0167; EC 1.3.5.2): FGKAn22_RS09905 (WP_212785483.1, 343 aa)
  (S)-dihydroorotate + a quinone = orotate + a quinol
- PyrE, Orotate phosphoribosyltransferase (COG0461; EC 2.4.2.10): FGKAn22_RS00200 (WP_246487413.1, 227 aa)
  orotidine 5'-phosphate + diphosphate = orotate + 5-phospho-alpha-D-ribose 1-diphosphate
- PyrF, Orotidine-5'-phosphate decarboxylase (COG0284; EC 4.1.1.23): FGKAn22_RS04860 (WP_212786855.1, 237 aa)
  orotidine 5'-phosphate + H(+) = UMP + CO2
- Adk, Adenylate kinase (COG0563; EC 2.7.4.3): FGKAn22_RS04780 (WP_212786840.1, 218 aa)
  AMP + ATP = 2 ADP
- PyrH, Uridylate kinase (COG0528; EC 2.7.4.22): FGKAn22_RS06085 (WP_212787073.1, 238 aa)
  UMP + ATP = UDP + ADP
- Ndk, Nucleoside diphosphate kinase (COG0105; EC 2.7.4.6): FGKAn22_RS07870 (WP_212785103.1, 141 aa)
  (1) a ribonucleoside 5'-diphosphate + ATP = a ribonucleoside 5'-triphosphate + ADP. (2) a 2'-deoxyribonucleoside 5'-diphosphate + ATP = a 2'-deoxyribonucleoside 5'-triphosphate + ADP
- PyrG, CTP synthase (UTP-ammonia lyase) (COG0504; EC 6.3.4.2): FGKAn22_RS04690 (WP_212786822.1, 552 aa)
  UTP + L-glutamine + ATP + H2O = CTP + L-glutamate + ADP + phosphate + 2 H(+)

Pathway or system: Pyrimidine biosynthesis.
